Aminoacyl-tRNA biosynthesis - Francisella noatunensis subsp. noatunensis
KEGG pathway fnn00970
Organism: Francisella noatunensis subsp. noatunensis (Prokaryotes > Bacteria > other Gammaproteobacteria > Francisella)
Projected from a reference pathway through KEGG orthologs, so not all of it need apply to this organism.
Class: Genetic Information Processing > Translation

[Reactions]
  L-Asparaginyl-tRNA(Asn) => L-Aspartyl-tRNA(Asn). L-Asparaginyl-tRNA(Asn) + L-Glutamate + Orthophosphate + ADP <=> L-Aspartyl-tRNA(Asn) + L-Glutamine + ATP + H2O (R04212, EC 6.3.5.6). Catalysed by aspartyl-tRNA(Asn)/glutamyl-tRNA(Gln) amidotransferase subunit A: gatA (FSC774_09390); aspartyl-tRNA(Asn)/glutamyl-tRNA(Gln) amidotransferase subunit B: gatB (FSC774_09385); aspartyl-tRNA(Asn)/glutamyl-tRNA(Gln) amidotransferase subunit C: gatC (FSC774_09395).
  Glutaminyl-tRNA => L-Glutamyl-tRNA(Gln). Glutaminyl-tRNA + L-Glutamate + Orthophosphate + ADP <=> L-Glutamyl-tRNA(Gln) + L-Glutamine + ATP + H2O (R03905, EC 6.3.5.7). Catalysed by aspartyl-tRNA(Asn)/glutamyl-tRNA(Gln) amidotransferase subunit A: gatA; aspartyl-tRNA(Asn)/glutamyl-tRNA(Gln) amidotransferase subunit B: gatB; aspartyl-tRNA(Asn)/glutamyl-tRNA(Gln) amidotransferase subunit C: gatC.
  L-Glutamate => L-Glutamyl-tRNA(Glu). tRNA(Glu) + L-Glutamate + ATP <=> L-Glutamyl-tRNA(Glu) + Diphosphate + AMP (R05578, EC 6.1.1.17). Catalysed by glutamyl-tRNA synthetase: gltX (FSC774_07845).

[Other genes on the map]
  FSC774_04520: tRNA-Ala [K14218]
  FSC774_06835: tRNA-Ala [K14218]
  FSC774_00290: tRNA-Arg [K14219]
  FSC774_03845: tRNA-Arg [K14219]
  FSC774_03955: tRNA-Arg [K14219]
  FSC774_02010: tRNA-Asn [K14220]
  FSC774_09555: tRNA-Asp [K14221]
  FSC774_02055: tRNA-Cys [K14222]
  FSC774_01235: tRNA-Gln [K14223]
  FSC774_07840: tRNA-Glu [K14224]
  FSC774_02050: tRNA-Gly [K14225]
  FSC774_03950: tRNA-Gly [K14225]
  FSC774_08055: tRNA-Gly [K14225]
  FSC774_03850: tRNA-His [K14226]
  FSC774_04525: tRNA-Ile [K14227]
  FSC774_06840: tRNA-Ile [K14227]
  FSC774_00625: tRNA-Leu [K14228]
  FSC774_02060: tRNA-Leu [K14228]
  FSC774_03855: tRNA-Leu [K14228]
  FSC774_04345: tRNA-Leu [K14228]
  FSC774_05410: tRNA-Lys [K14229]
  FSC774_05415: tRNA-Lys [K14229]
  FSC774_00455: tRNA-Met [K14230]
  FSC774_01010: tRNA-Met [K14230]
  FSC774_04910: tRNA-Ile [K14230]
  FSC774_03835: tRNA-Phe [K14231]
  FSC774_03840: tRNA-Pro [K14232]
  FSC774_00785: tRNA-Ser [K14233]
  FSC774_05130: tRNA-Ser [K14233]
  FSC774_06855: tRNA-Ser [K14233]
  FSC774_08050: tRNA-Thr [K14234]
  FSC774_09560: tRNA-Thr [K14234]
  FSC774_08040: tRNA-Trp [K14235]
  FSC774_08060: tRNA-Tyr [K14236]
  FSC774_02930: tRNA-Val [K14237]
  FSC774_06135: tRNA-Val [K14237]
  FSC774_06850: tRNA-Val [K14237]
